Organism: Hibiscus syriacus. Proteins placed by automatic annotation (unreviewed entries).

Sub-pathway: iminoaspartate from L-aspartate (oxidase route)
Step 1 of 1: L-aspartate oxidase (EC 1.4.3.16). Genes: F3Y22_tig00110940pilonHSYRG00371 (A0A6A2ZD48), F3Y22_tig00110888pilonHSYRG00119 (A0A6A2ZIX1), F3Y22_tig00004752pilonHSYRG00002 (A0A6A3CFZ3), F3Y22_tig00004752pilonHSYRG00005 (A0A6A3CHG1)
  L-aspartate + O2 = iminosuccinate + H2O2 [RHEA:25876]

Sub-pathway: nicotinate D-ribonucleotide from nicotinate
Step 1 of 1: nicotinate phosphoribosyltransferase (EC 6.3.4.21). Genes: F3Y22_tig00116954pilonHSYRG00048 (A0A6A2WXN3), F3Y22_tig00111088pilonHSYRG00368 (A0A6A2Z2R0), F3Y22_tig00110744pilonHSYRG00163 (A0A6A2ZTK3), F3Y22_tig00110462pilonHSYRG00023 (A0A6A3AKF5)
  5-phospho-alpha-D-ribose 1-diphosphate + nicotinate + ATP + H2O = nicotinate beta-D-ribonucleotide + ADP + phosphate + diphosphate [RHEA:36163]

Sub-pathway: quinolinate from iminoaspartate
Step 1 of 1: quinolinate synthase (EC 2.5.1.72). Genes: F3Y22_tig00111071pilonHSYRG00051 (A0A6A2Z2Y9)
  iminosuccinate + dihydroxyacetone phosphate = quinolinate + phosphate + 2 H2O + H(+) [RHEA:25888]

Sub-pathway: nicotinate D-ribonucleotide from quinolinate
Step 1 of 1: nicotinate-nucleotide diphosphorylase (carboxylating) (EC 2.4.2.19). Genes: F3Y22_tig00110893pilonHSYRG00645 (A0A6A2ZI95), F3Y22_tig00110597pilonHSYRG01237 (A0A6A3A7B5), F3Y22_tig00109972pilonHSYRG00385 (A0A6A3BWC1)
  nicotinate beta-D-ribonucleotide + CO2 + diphosphate = quinolinate + 5-phospho-alpha-D-ribose 1-diphosphate + 2 H(+) [RHEA:12733]

Sub-pathway: deamido-NAD(+) from nicotinate D-ribonucleotide
Step 1 of 1: nicotinate-nucleotide adenylyltransferase (EC 2.7.7.18); nicotinamide-nucleotide adenylyltransferase (EC 2.7.7.1). Genes: F3Y22_tig00112470pilonHSYRG00055 (A0A6A2Y7P2)
  nicotinate beta-D-ribonucleotide + ATP + H(+) = deamido-NAD(+) + diphosphate [RHEA:22860]
  beta-nicotinamide D-ribonucleotide + ATP + H(+) = diphosphate + NAD(+) [RHEA:21360]

Sub-pathway: NAD(+) from deamido-NAD(+) (L-Gln route)
Step 1 of 1: NAD(+) synthase (glutamine-hydrolyzing) (EC 6.3.5.1). Genes: F3Y22_tig00112981pilonHSYRG00055 (A0A6A2XN22), F3Y22_tig00015426pilonHSYRG00002 (A0A6A3C0P6)
  deamido-NAD(+) + L-glutamine + ATP + H2O = L-glutamate + AMP + diphosphate + NAD(+) + H(+) [RHEA:24384]

Not placed at a step:
Other members. Genes: F3Y22_tig00110777pilonHSYRG00208 (A0A6A2ZT95), F3Y22_tig00110437pilonHSYRG00001 (A0A6A3API5), F3Y22_tig00000003pilonHSYRG00089 (A0A6A3D4A6)

Pathway: NAD(+) biosynthesis (cofactor biosynthesis) in Hibiscus syriacus.
